Oxidoreductases: acting on other nitrogenous compounds as donors (EC 1.7) in the metabolic network seed_Seed272562_1 of Clostridium acetobutylicum (strain ATCC 824 / DSM 792 / JCM 1419 / IAM 19013 / LMG 5710 / NBRC 13948 / NRRL B-527 / VKM B-1787 / 2291 / W)

- inosine-5'-phosphate:NADP+ oxidoreductase (aminating) (rxn00837): GMP + NADPH + 2 H(+) => IMP + NADP(+) + NH4(+) [cytoplasm]. Genes: peg.3588. EC 1.7.1.7
